A KEGG organism pathway
Organism: Nanchangia anserum (Prokaryotes > Bacteria > Actinomycetota > Nanchangia)
Genes are placed on KEGG's reference pathway by orthology. The organism may not use every step.

## Genes
* H8R18_02580: undecaprenyl/decaprenyl-phosphate alpha-N-acetylglucosaminyl 1-phosphate transferase [K02851; EC 2.7.8.33, 2.7.8.35]
* cysE (H8R18_04850): serine O-acetyltransferase [K00640; EC 2.3.1.30]

Name of this pathway: Exopolysaccharide biosynthesis - Nanchangia anserum
KEGG pathway wik00543
Class: Metabolism > Glycan biosynthesis and metabolism
